# RNA biosynthesis > RNA polymerase II-dependent transcription > transcription initiation > TFIIa basal transcription factor heterodimer > large subunit

Organism: Solanum lycopersicum
Source: MapMan bin assignment (PLAZA 5.0)

Genes assigned to this bin (1):
- LOC101244295 (transcription initiation factor IIA large subunit)

Identifier: 15.3.3.1.1
Parent bin: RNA biosynthesis > RNA polymerase II-dependent transcription > transcription initiation > TFIIa basal transcription factor heterodimer
